Shigellosis - Xenorhabdus nematophila ATCC 19061
KEGG pathway xne05131
Organism: Xenorhabdus nematophila ATCC 19061 (Prokaryotes > Bacteria > Enterobacteria > Xenorhabdus)
Derived from the reference map by orthology, which does not show that the pathway is active here.
Class: Human Diseases > Infectious disease: bacterial

Shigellosis, or bacillary dysentery, is an intestinal infection caused by Shigella, a genus of enterobacteria. Shigella are potential food-borne pathogens that are capable of colonizing the intestinal epithelium by exploiting epithelial-cell functions and circumventing the host innate immune response. During basolateral entry into the host-cell cytoplasm, Shigella deliver a subset of effectors into the host cells through the type III secretion system. The effectors induce membrane ruffling through the stimulation of the Rac1-WAVE-Arp2/3 pathway, enabling bacterial entry into the epithelial cells. During multiplication within the cells, Shigella secrete another subset of effectors. VirG induces actin polymerization at one pole of the bacteria, allowing the bacteria to spread intracellularly and to infect adjacent cells. OspF, OspG and IpaH(9.8) downregulate the production of proinflammatory cytokines such as IL-8, helping bacteria circumvent the innate immune response.

Genes
XNC1_1676: flagellin [K02406]
fimA (XNC1_1735): major type 1 subunit fimbrin (pilin) [K07345]
